Organism: Mus musculus (translated from human by orthology)
Modification: polyubiquitination

Substrates and sites (the sources may list a subunit or partner of the modifying enzyme):
- H1-2: Lys46 [SIGNOR; PMID 30517763]

Enzyme: Itch
Protein name: E3 ubiquitin-protein ligase Itchy